# FCAR
Organism: Equus caballus

Ligands in cell-cell communication lists:
CRP: listed by ConnectomeDB2025; inferred from the human pair; PMID 33790888